Methylglyoxal degradation in Chaetomium globosum CBS 148.51

Class: Secondary metabolite metabolism. Proteins placed by automatic annotation (unreviewed entries).

Sub-pathway: (R)-lactate from methylglyoxal
Step 1 of 2: lactoylglutathione lyase (EC 4.4.1.5). Genes: CHGG_08914 (Q2GSZ0)
  (R)-S-lactoylglutathione = methylglyoxal + glutathione [RHEA:19069]

Not placed at a step:
Other members. Genes: CHGG_02543 (Q2HB61)
